Pyruvate oxidation in Rivularia PCC 7116

Genome GCF_000316665.1 (Cyanobacteriota); 6 of 10 orthologous groups present.

- AcoB, Pyruvate/2-oxoglutarate/acetoin dehydrogenase complex, dehydrogenase (E1) component, beta subunit (COG0022; EC 1.2.4.1): RIV7116_RS07805 (WP_015117746.1, 327 aa)
- AceF, Pyruvate/2-oxoglutarate dehydrogenase complex, dihydrolipoamide acyltransferase (E2) component (COG0508; EC 2.3.1.12): RIV7116_RS13805 (WP_044290935.1, 425 aa)
- PorA, Pyruvate:ferredoxin oxidoreductase or related 2-oxoacid:ferredoxin oxidoreductase, alpha subunit (COG0674; EC 1.2.7.1): RIV7116_RS16420 (WP_015119419.1, 1187 aa)
- PorB, Pyruvate:ferredoxin oxidoreductase or related 2-oxoacid:ferredoxin oxidoreductase, beta subunit (COG1013; EC 1.2.7.1): RIV7116_RS16420 (WP_015119419.1, 1187 aa)
- PorG, Pyruvate:ferredoxin oxidoreductase or related 2-oxoacid:ferredoxin oxidoreductase, gamma subunit (COG1014; EC 1.2.7.1): RIV7116_RS16420 (WP_015119419.1, 1187 aa)
- AcoA, TPP-dependent pyruvate or acetoin dehydrogenase subunit alpha (COG1071; EC 1.2.4.1): RIV7116_RS02150 (WP_015116622.1, 344 aa)
Not found in this genome: PorD (COG1144), PflD (COG1882), AceE (COG2609), PDC1 (COG3961)
